EIF5A hypusination in Klebsormidium nitens

Class: Protein modification. Proteins placed by automatic annotation (unreviewed entries).

Member: deoxyhypusine monooxygenase (EC 1.14.99.29). Genes: KFL_001380180 (A0A1Y1I364)
  [eIF5A protein]-deoxyhypusine + AH2 + O2 = [eIF5A protein]-hypusine + A + H2O [RHEA:14101]
